Organism: Sulfurimonas denitrificans DSM 1251. Proteins placed by automatic annotation (unreviewed entries).

Member: UDP-N-acetylmuramate dehydrogenase (EC 1.3.1.98). Genes: murB (Suden_2006, Q30P01)
  UDP-N-acetyl-alpha-D-muramate + NADP(+) = UDP-N-acetyl-3-O-(1-carboxyvinyl)-alpha-D-glucosamine + NADPH + H(+) [RHEA:12248]
Member: glutamate racemase (EC 5.1.1.3). Genes: murI (Suden_1554, Q30QA0)
  L-glutamate = D-glutamate [RHEA:12813]
Member: UDP-N-acetylmuramoyl-L-alanine--D-glutamate ligase (EC 6.3.2.9). Genes: murD (Suden_1616, Q30Q38)
  UDP-N-acetyl-alpha-D-muramoyl-L-alanine + D-glutamate + ATP = UDP-N-acetyl-alpha-D-muramoyl-L-alanyl-D-glutamate + ADP + phosphate + H(+) [RHEA:16429]
Member: UDP-N-acetylmuramate--L-alanine ligase (EC 6.3.2.8). Genes: Suden_0757 (Q30SJ5)
  UDP-N-acetyl-alpha-D-muramate + L-alanine + ATP = UDP-N-acetyl-alpha-D-muramoyl-L-alanine + ADP + phosphate + H(+) [RHEA:23372]
Member: UDP-N-acetylmuramoyl-L-alanyl-D-glutamate--2,6-diaminopimelate ligase (EC 6.3.2.13). Genes: murE (Suden_0332, Q30TR8)
  UDP-N-acetyl-alpha-D-muramoyl-L-alanyl-D-glutamate + meso-2,6-diaminopimelate + ATP = UDP-N-acetyl-alpha-D-muramoyl-L-alanyl-gamma-D-glutamyl-meso-2,6-diaminopimelate + ADP + phosphate + H(+) [RHEA:23676]
Member: peptidoglycan glycosyltransferase (EC 2.4.99.28). Genes: Suden_1892 (Q30PB5)
  [GlcNAc-(1->4)-Mur2Ac(oyl-L-Ala-gamma-D-Glu-L-Lys-D-Ala-D-Ala)](n)-di-trans,octa-cis-undecaprenyl diphosphate + beta-D-GlcNAc-(1->4)-Mur2Ac(oyl-L-Ala-gamma-D-Glu-L-Lys-D-Ala-D-Ala)-di-trans,octa-cis-undecaprenyl diphosphate = [GlcNAc-(1->4)-Mur2Ac(oyl-L-Ala-gamma-D-Glu-L-Lys-D-Ala-D-Ala)](n+1)-di-trans,octa-cis-undecaprenyl diphosphate + di-trans,octa-cis-undecaprenyl diphosphate + H(+) [RHEA:23708]
Other members. Genes: Suden_1379 (Q30QS5), murJ (Suden_1211, Q30R92)

Pathway: peptidoglycan biosynthesis (cell wall biogenesis) in Sulfurimonas denitrificans DSM 1251.
